Organism: Streptomyces taklimakanensis. Proteins placed by automatic annotation (unreviewed entries).

Member: N-acetylmuramic acid 6-phosphate etherase (EC 4.2.1.126). Genes: murQ (F0L17_10860, A0A6G2BC20)
  N-acetyl-D-muramate 6-phosphate + H2O = N-acetyl-D-glucosamine 6-phosphate + (R)-lactate [RHEA:26410]

Pathway: N-acetylmuramate degradation (amino-sugar metabolism) in Streptomyces taklimakanensis.
